Organism: Setaria italica
Source: MapMan bin assignment (PLAZA 5.0)

Proteolytic component ClpP2 (1):
Seita.4G026100

Chaperone component ClpX (4):
Seita.1G132100, Seita.5G407000, Seita.3G167000, Seita.1G199800

MapMan bin: Protein homeostasis > proteolysis > serine-type peptidase activities > mitochondrion Clp-type protease complex
Identifier: 19.4.2.8
Parent bin: Protein homeostasis > proteolysis > serine-type peptidase activities
Child terms with annotated genes: Protein homeostasis > proteolysis > serine-type peptidase activities > mitochondrion Clp-type protease complex > proteolytic component ClpP2 (1); Protein homeostasis > proteolysis > serine-type peptidase activities > mitochondrion Clp-type protease complex > chaperone component ClpX (4)
